Glycerophospholipid metabolism in Lelliottia amnigena
Subsystem of Lelliottia_amnigena_S13_bc13__testmultiplegenomes_RAST_fbamodel_SEED_model (TheMEMOLab/SalmonMicrobialGenomeAtlas_SMGA), a genome-scale metabolic model of Lelliottia amnigena. It holds 5 reactions and 5 genes.
The model file names no subsystems; reactions are grouped by the subsystem or pathway that their identifiers have in BiGG, VMH, KEGG or MetaCyc, so a group may be only a fragment of its pathway.

- H2O + Glycerophosphocholine -> H+ + Glycerol-3-phosphate + Choline in the cytosol_0. sn-Glycero-3-phosphocholine glycerophosphohydrolase (EC 3.1.4.2, 3.1.4.46), encoded by Lelliottia_amnigena_S13_bc13__testmultiplegenomes.RAST.CDS.4230.
- NADP + Glycerol-3-phosphate <-> NADPH + H+ + Glycerone-phosphate in the cytosol_0. sn-Glycerol-3-phosphate:NADP+ 2-oxidoreductase (EC 1.1.1.94), encoded by Lelliottia_amnigena_S13_bc13__testmultiplegenomes.RAST.CDS.3703.
- NAD + Glycerol-3-phosphate <-> NADH + H+ + Glycerone-phosphate in the cytosol_0. sn-Glycerol-3-phosphate:NAD+ 2-oxidoreductase (EC 1.1.1.8, 1.1.1.94), encoded by Lelliottia_amnigena_S13_bc13__testmultiplegenomes.RAST.CDS.3703.
- FAD + H+ + Glycerol-3-phosphate <-> Glycerone-phosphate + FADH2 in the cytosol_0. sn-Glycerol-3-phosphate:(acceptor) 2-oxidoreductase (EC 1.1.5.3, 1.1.99.5), encoded by Lelliottia_amnigena_S13_bc13__testmultiplegenomes.RAST.CDS.291 or Lelliottia_amnigena_S13_bc13__testmultiplegenomes.RAST.CDS.290 or Lelliottia_amnigena_S13_bc13__testmultiplegenomes.RAST.CDS.4249.
- H2O + Glycerophosphoethanolamine -> H+ + Glycerol-3-phosphate + Aminoethanol in the cytosol_0. sn-Glycero-3-phosphoethanolamine glycerophosphohydrolase (EC 3.1.4.2, 3.1.4.46), encoded by Lelliottia_amnigena_S13_bc13__testmultiplegenomes.RAST.CDS.4230.